Non-phosphorylated Entner-Doudoroff pathway in Methanospirillum hungatei JF-1

Genome GCF_000013445.1 (Euryarchaeota); 1 of 11 orthologous groups present.

- Gnl, Gluconolactonase (COG3386; EC 3.1.1.17): MHUN_RS05810 (WP_011448136.1, 521 aa)
  D-glucono-1,5-lactone + H2O = D-gluconate + H(+)
Not found in this genome: Gdh (COG1063), Gld (COG2303), GntK (COG3265), GntF (COG1070), Gad (COG4948), CutA (COG1529), CutB (COG1319), CutC (COG2080), GckA (COG2379), GarK (COG1929)
